GDP-L-fucose biosynthesis via de novo pathway in Thermanaerovibrio acidaminovorans DSM 6589

Class: Nucleotide-sugar biosynthesis. Proteins placed by automatic annotation (unreviewed entries).

Sub-pathway: GDP-L-fucose from GDP-alpha-D-mannose
Step 2 of 2: GDP-L-fucose synthase (EC 1.1.1.271). Genes: fcl (Taci_0018, D1B7K6)
  GDP-beta-L-fucose + NADP(+) = GDP-4-dehydro-alpha-D-rhamnose + NADPH + H(+) [RHEA:18885]
